Organism: Rattus norvegicus (translated from human by orthology)
Evidence: text mining, prediction, high-throughput screens or automatic expansion of pathway diagrams; not curated as such by hand

Text-mined or predicted regulation:
- Transcription factors without a cited paper, each regulates transcription of [this gene product]: A0A0G2K331, A6IUK8, A6K2T4, Cdx2, Cebpz, Ebf1, Foxm1, Maf, Max, Mxi1, Nfyb, Nr2f2, Prdm14, Prox1, Q6MG87, Rara, Rbpj, Tcf7l2, Tead2, Twist1, Znf143, Znf750 [ReMap, DoRothEA confidence D]; A0A8I5ZMQ8, Esr1, Tfap2c [PAZAR, ReMap, DoRothEA confidence B]; Atf3 [HOCOMOCO, ReMap, DoRothEA confidence C]; Egr1, Ets1, Foxa1, Gata2, Gata3, Runx1, Tp53 [PAZAR, DoRothEA confidence D]; Fos [ENCODE-proximal, PAZAR, DoRothEA confidence D]; Hnf4a [HOCOMOCO, PAZAR, DoRothEA confidence C]; Irf3, Nfya, Sp2 [ENCODE-proximal, ReMap, DoRothEA confidence D]; Mitf [HOCOMOCO, JASPAR, PAZAR, DoRothEA confidence C]; Sp1, Usf2 [ENCODE-proximal]

Target: Tom1l2
Identifier: A0A8I5ZP70